A KEGG organism pathway
Organism: Cedecea neteri SSMD04 (Prokaryotes > Bacteria > Enterobacteria > Cedecea)
Projected from a reference pathway through KEGG orthologs, so not all of it need apply to this organism.

Reactions
- 3-Hydroxyanthranilate => Cinnavalininate. 2 3-Hydroxyanthranilate + 4 Oxygen <=> Cinnavalininate + 2 Superoxide + 2 Hydrogen peroxide + 2 H+ (R02670, EC 1.11.1.21, 1.11.1.6). Catalysed by catalase: JT31_16745, JT31_19585; catalase-peroxidase: JT31_01715.
- Indolepyruvate => Indole-3-acetaldehyde. Indolepyruvate <=> Indole-3-acetaldehyde + CO2 (R01974, EC 4.1.1.74). Catalysed by indolepyruvate decarboxylase: JT31_18750.
- Indole-3-acetaldehyde => Indole-3-acetate. Indole-3-acetaldehyde + NAD+ + H2O <=> Indole-3-acetate + NADH + H+ (R02678, EC 1.2.1.3). Catalysed by aldehyde dehydrogenase (NAD+): JT31_01655.
- 2-Oxoadipate => Glutaryl-CoA. 2-Oxoadipate + CoA + NAD+ <=> Glutaryl-CoA + CO2 + NADH + H+ (R01933, EC 1.2.1.-). Catalysed by dihydrolipoyl dehydrogenase: JT31_08665; 2-oxoglutarate dehydrogenase E2 component (dihydrolipoamide succinyltransferase): JT31_06210.
- Crotonoyl-CoA => (S)-3-Hydroxybutanoyl-CoA. (S)-3-Hydroxybutanoyl-CoA <=> Crotonoyl-CoA + H2O (R03026, EC 4.2.1.17). Catalysed by enoyl-CoA hydratase: JT31_00490; 3-hydroxyacyl-CoA dehydrogenase / enoyl-CoA hydratase / 3-hydroxybutyryl-CoA epimerase: fadJ (JT31_19200); 3-hydroxyacyl-CoA dehydrogenase / enoyl-CoA hydratase / 3-hydroxybutyryl-CoA epimerase / enoyl-CoA isomerase: fadB (JT31_11420).
- (S)-3-Hydroxybutanoyl-CoA => Acetoacetyl-CoA. (S)-3-Hydroxybutanoyl-CoA + NAD+ <=> Acetoacetyl-CoA + NADH + H+ (R01975, EC 1.1.1.35). Catalysed by 3-hydroxyacyl-CoA dehydrogenase / enoyl-CoA hydratase / 3-hydroxybutyryl-CoA epimerase: fadJ; 3-hydroxyacyl-CoA dehydrogenase / enoyl-CoA hydratase / 3-hydroxybutyryl-CoA epimerase / enoyl-CoA isomerase: fadB.
- 5-Hydroxyindoleacetaldehyde => 5-Hydroxyindoleacetate. 5-Hydroxyindoleacetaldehyde + NAD+ + H2O <=> 5-Hydroxyindoleacetate + H+ + NADH (R04903, EC 1.2.1.3). Catalysed by aldehyde dehydrogenase (NAD+): JT31_01655.

Compounds on the reference map, across all species
Acetyl-CoA; L-Tryptophan; Anthranilate; 2-Oxoadipate; L-Kynurenine; Indolepyruvate; Acetoacetyl-CoA; Tryptamine; Indole; Glutaryl-CoA; 3-Hydroxyanthranilate; Indole-3-acetaldehyde; 5-Hydroxy-L-tryptophan; Serotonin; Crotonoyl-CoA; Indole-3-acetate; Indole-3-ethanol; N-Acetylserotonin; 7,8-Dihydroxykynurenate; (S)-3-Hydroxybutanoyl-CoA; 7,8-Dihydro-7,8-dihydroxykynurenate; 4-(2-Aminophenyl)-2,4-dioxobutanoate; Melatonin; 4-Hydroxy-2-quinolinecarboxylic acid; 2-Aminophenol; 2-Aminophenoxazin-3-one; N-Acetylisatin; 2-Aminomuconate; N-Acetylindoxyl; Xanthurenic acid; (Indol-3-yl)acetamide; L-Formylkynurenine; 2,3-Dihydroxyindole; Indole-3-acetaldehyde oxime; 3-Indoleacetonitrile; 3-Hydroxy-L-kynurenine; (Indol-3-yl)glycolaldehyde; gamma-Oxalocrotonate; 2-Formylaminobenzaldehyde; Quinolinate; 2-Aminomuconate semialdehyde; 2-Amino-3-carboxymuconate semialdehyde; 5-Hydroxyindoleacetaldehyde; 5-Hydroxyindoleacetate; 3-Hydroxykynurenamine; 4,8-Dihydroxyquinoline; 5-Hydroxykynurenamine; 4,6-Dihydroxyquinoline; Cinnavalininate; 5-(3'-Carboxy-3'-oxopropenyl)-4,6-dihydroxypicolinate; Formyl-N-acetyl-5-methoxykynurenamine; 6-Hydroxymelatonin; 3-Methylindolepyruvate; 4-(2-Amino-3-hydroxyphenyl)-2,4-dioxobutanoate; 5-Hydroxyindolepyruvate; Formyl-5-hydroxykynurenamine; 5-Hydroxy-N-formylkynurenine; 5-Hydroxykynurenine; 4-(2-Amino-5-hydroxyphenyl)-2,4-dioxobutanoate; Formylanthranilate; 5-(2'-Formylethyl)-4,6-dihydroxypicolinate; 5-(2'-Carboxyethyl)-4,6-dihydroxypicolinate; 5-(3'-Carboxy-3'-oxopropyl)-4,6-dihydroxypicolinate; Indoxyl; 5-Methoxytryptamine; 5-Methoxyindoleacetate; 6-Hydroxykynurenate; 8-Methoxykynurenate; 3-Methoxyanthranilate; 5-Hydroxyindoleacetylglycine; 3-Methyldioxyindole; 2-Formaminobenzoylacetate; Glucobrassicin; N-Methylserotonin; N-Methyltryptamine; Skatole; Picolinic acid; Indolylmethylthiohydroximate; Indolylmethyl-desulfoglucosinolate; S-(Indolylmethylthiohydroximoyl)-L-cysteine; N-Hydroxyl-tryptamine; (R)-(Indol-3-yl)lactate; 2-Oxoindole-3-acetate

The pathway described above: Tryptophan metabolism - Cedecea neteri SSMD04
KEGG pathway cnt00380
Class: Metabolism > Amino acid metabolism

Related pathways
- Glycolysis / Gluconeogenesis; Benzoate degradation; Phenylalanine, tyrosine and tryptophan biosynthesis; Aminobenzoate degradation; Nicotinate and nicotinamide metabolism
